# Thiamine metabolism - Acidithiobacillus sibiricus A1
KEGG pathway asib00730
Organism: Acidithiobacillus sibiricus A1 (Prokaryotes > Bacteria > other Pseudomonadota > Acidithiobacillales)
The steps and any description are KEGG's general ones. This genome's genes are matched to them by orthology.
Only part of this genome's gene assignments is listed here.
Class: Metabolism > Metabolism of cofactors and vitamins

Reactions
  Thiamin monophosphate => Thiamin diphosphate. ATP + Thiamin monophosphate <=> ADP + Thiamin diphosphate (R00617, EC 2.7.4.16). Catalysed by thiamine-monophosphate kinase: thiL (R4T48_02105).
